Isopentenyl diphosphate biosynthesis via DXP pathway in Anabaena cylindrica PCC 7122

Class: Isoprenoid biosynthesis. Proteins placed by automatic annotation (unreviewed entries).

Sub-pathway: isopentenyl diphosphate from 1-deoxy-D-xylulose 5-phosphate
Step 1 of 6: 1-deoxy-D-xylulose-5-phosphate reductoisomerase (EC 1.1.1.267). Genes: dxr (Anacy_2502, K9ZHX4)
  2-C-methyl-D-erythritol 4-phosphate + NADP(+) = 1-deoxy-D-xylulose 5-phosphate + NADPH + H(+) [RHEA:13717]
Step 2 of 6: 2-C-methyl-D-erythritol 4-phosphate cytidylyltransferase (EC 2.7.7.60). Genes: ispD (Anacy_2045, K9ZGM9)
  2-C-methyl-D-erythritol 4-phosphate + CTP + H(+) = 4-CDP-2-C-methyl-D-erythritol + diphosphate [RHEA:13429]
Step 3 of 6: 4-(cytidine 5'-diphospho)-2-C-methyl-D-erythritol kinase (EC 2.7.1.148). Genes: ispE (Anacy_0645, K9ZCC5)
  4-CDP-2-C-methyl-D-erythritol + ATP = 4-CDP-2-C-methyl-D-erythritol 2-phosphate + ADP + H(+) [RHEA:18437]
Step 4 of 6: 2-C-methyl-D-erythritol 2,4-cyclodiphosphate synthase (EC 4.6.1.12). Genes: ispF (Anacy_2646, K9ZIB4)
  4-CDP-2-C-methyl-D-erythritol 2-phosphate = 2-C-methyl-D-erythritol 2,4-cyclic diphosphate + CMP [RHEA:23864]
Step 5 of 6: (E)-4-hydroxy-3-methylbut-2-enyl-diphosphate synthase (ferredoxin) (EC 1.17.7.1). Genes: ispG (Anacy_2035, K9ZGL8)
  (2E)-4-hydroxy-3-methylbut-2-enyl diphosphate + 2 oxidized [2Fe-2S]-[ferredoxin] + H2O = 2-C-methyl-D-erythritol 2,4-cyclic diphosphate + 2 reduced [2Fe-2S]-[ferredoxin] + H(+) [RHEA:26119]
Step 6 of 6: 4-hydroxy-3-methylbut-2-enyl diphosphate reductase (EC 1.17.7.4). Genes: ispH (Anacy_2260, K9ZGQ0)
  dimethylallyl diphosphate + 2 oxidized [2Fe-2S]-[ferredoxin] + H2O = (2E)-4-hydroxy-3-methylbut-2-enyl diphosphate + 2 reduced [2Fe-2S]-[ferredoxin] + 2 H(+) [RHEA:24825]
  isopentenyl diphosphate + 2 oxidized [2Fe-2S]-[ferredoxin] + H2O = (2E)-4-hydroxy-3-methylbut-2-enyl diphosphate + 2 reduced [2Fe-2S]-[ferredoxin] + 2 H(+) [RHEA:24488]
